Phosphatidylethanolamine biosynthesis in Vreelandella andesensis

Class: Phospholipid metabolism. Proteins placed by automatic annotation (unreviewed entries).

Sub-pathway: phosphatidylethanolamine from CDP-diacylglycerol
Step 2 of 2: phosphatidylserine decarboxylase (EC 4.1.1.65). Genes: psd (ELY33_05120, A0A433KRM3)
  a 1,2-diacyl-sn-glycero-3-phospho-L-serine + H(+) = a 1,2-diacyl-sn-glycero-3-phosphoethanolamine + CO2 [RHEA:20828]
